Clusters of the STRING functional association network
Organism: Gloeobacter violaceus PCC 7421

Mixed, incl. L-methylmalonyl-CoA metabolic process, and Bacterial periplasmic substrate-binding proteins: gll0130, gll0131, gll0132, gll0133, glr0134, glr0135, glr0137, glr0138, glr0712, glr0713, gsr3224, glr3225
Mixed, incl. L-methylmalonyl-CoA metabolic process, and Bacterial periplasmic substrate-binding proteins: gll0130, gll0131, gll0132, gll0133, glr0134, glr0135
Mixed, incl. Pentapeptide repeat, and Ubiquinone and other terpenoid-quinone biosynthesis: gll0206, glr0673, gll1215, gll1216, gll1217, gll1258, menA, gll1931, glr1932, glr1933, glr2044, glr2045, gll2117, glr2118, glr2119, glr2120, gll2535, gsr2624, glr2625, glr2626, gll3055, gsl3056, gll3190, gll3191, gll3192, gll3193, gsl3194, gll3195, gsl3196, gsl3197, glr3370, glr3371, gsl3500, gll3501, glr3502, glr3503, glr3560, gll3688, gll3689, gll3955, gll4029, gll4274, glr4280, glr4292, glr4293, glr4294
Mixed, incl. Pentapeptide repeat, and Ubiquinone and other terpenoid-quinone biosynthesis: gll0206, glr0673, gll1215, gll1216, gll1217, gll1258, menA, gll1931, glr1932, glr1933, glr2044, glr2045, gll2117, glr2118, glr2119, glr2120, gll2535, gsr2624, glr2625, glr2626, gll3055, gsl3056, glr3370, glr3371, gsl3500, gll3501, glr3502, glr3503, glr3560, gll3688, gll3689, gll3955, gll4029, gll4274, glr4280, glr4292, glr4293, glr4294
Mixed, incl. Pentapeptide repeat, and Ubiquinone and other terpenoid-quinone biosynthesis: gll0206, glr0673, gll1215, gll1216, gll1217, gll1258, menA, gll1931, glr1932, glr1933, gll2117, glr2118, glr2119, glr2120, gll2535, gsr2624, glr2625, glr2626, gll3055, gsl3056, glr3370, glr3371, gsl3500, gll3501, glr3502, glr3503, glr3560, gll3688, gll3689, gll3955, gll4029
Pentapeptide repeat, and Ubiquinone and other terpenoid-quinone biosynthesis: gll0206, glr0673, gll1215, gll1216, gll1217, gll1258, menA, gll2117, glr2118, glr2119, glr2120, gll2535, gsr2624, glr2625, glr2626, gll3055, gsl3056, gsl3500, gll3501, glr3502, glr3503, glr3560, gll3955, gll4029
Pentapeptide repeat, and Glycosyl hydrolase family 57: gll0206, glr0673, gll1215, gll1216, gll1217, gll1258, gll2117, glr2118, glr2119, glr2120, gll2535, gsr2624, glr2625, glr2626, gll3055, gsl3056, glr3560, gll3955, gll4029
Pentapeptide repeat: gll0206, glr0673, gll1215, gll1216, gll1217, gll1258, gll2535, gll3055, gsl3056, glr3560, gll3955, gll4029
Pentapeptide repeats (8 copies): gll0206, glr0673, gll2535, glr3560, gll3955, gll4029
Mixed, incl. Vitamin K metabolic process, and Endoribonuclease L-PSP: menA, gsl3500, gll3501, glr3502, glr3503
Mixed, incl. Macro domain-like, and Pentapeptide repeats (9 copies): gll1931, glr1932, glr1933, glr3370, glr3371
Mixed, incl. Rieske-like [2Fe-2S] domain, and Protein of unknown function DUF3007: glr2044, glr2045, glr4292, glr4293, glr4294
Mixed, incl. Sister chromatid cohesion, and Glyoxalase I, conserved site: gll3190, gll3191, gll3192, gll3193, gsl3194
Mixed, incl. Peptidase S9, serine active site, and Glucose / Sorbosone dehydrogenase: gll0681, gll0683, gll1308, gll1309, gll1310, glr1311, glr1312, gll2440, glr2443, gll3269, glr3270, glr3271, gll4241, gll4242, glr4243
Mixed, incl. Single-stranded RNA binding, and Pectin lyase fold: gll0681, gll0683, gll1308, gll1309, gll1310, glr1311, glr1312, gll4241, gll4242, glr4243
Mixed, incl. Single-stranded RNA binding, and Pectin lyase fold: gll0681, gll0683, gll4241, gll4242, glr4243
Mixed, incl. C-terminal-processing peptidase S41A, and Phosphoribosyl transferase domain: gll1308, gll1309, gll1310, glr1311, glr1312
Septation, and CCB3/YggT: ftsZ, gll0391, ycf50, glr1019, ycf19
Glucose / Sorbosone dehydrogenase, and Peptidase S9, serine active site: gll2440, glr2443, gll3269, glr3270, glr3271
Mixed, incl. Lactose permease-like, and Aspartyl/glutamyl-tRNA amidotransferase subunit B-like: gsl0225, gll0226, glr0227, gsl3957, gll3958, glr3959
Mixed, incl. CGNR zinc finger, and Helix-turn-helix domain: gsl1280, gll1281, glr1282, glr1283, gll1640, gll1641, gll1642, glr3222, glr3223, gll3345, glr3346, gll4406, glr4407, glr4408, glr4409
Mixed, incl. CGNR zinc finger, and Thioredoxin-like [2Fe-2S] ferredoxin: gsl1280, gll1281, glr1282, glr1283, gll4406, glr4407, glr4408, glr4409
Mixed, incl. Lactoylglutathione lyase activity, and Signal: gll3902, gll3903, gll3904, gll3905, glr3906, glr3907, glr3908
Mixed, incl. Microtubule, and TPR repeat: gll3862, gll3863, glr3864, gsr3865, glr3867, glr3868
Mixed, incl. Immunity protein 49: gll0228, gsl0229, glr0230, glr0231, glr0232, glr0233
Peptidase S26, and Peptidase M50, putative membrane-associated zinc metallopeptidase: gll1644, glr2023, glr2481, gll3018, glr3215
Mixed, incl. Transposase, and Coiled coil: gsr3890, gsr3891, glr3892, glr3893, glr3894, glr3895
Mixed, incl. RlpA-like domain superfamily, and Lipid-linked peptidoglycan transporter activity: gll1147, glr1148, gll1468, gsl1469, gll1470, gll1471
Mixed, incl. Peptidase M41, and TPR repeat: glr2649, glr2650, glr2651, glr2653, glr2654
Glutamine family amino acid biosynthetic process, and Aspartate family amino acid metabolic process: proB, lysA, glnB, metH, argD, glnB-2, glr0704, glr0789, dapF, glr0935, glr1017, dapA, argH, glnA, thrB, gdhA, dapB, thrC, glsF, gll1774, thrC-2, thrC-3, glr2478, gll2499, gll2577, argG, glr3061, argF, glr3183, glr3673, gll3869, proA, argB, argC, argJ, thrA
Glutamine family amino acid biosynthetic process, and Lysine biosynthesis: proB, lysA, glnB, argD, glnB-2, glr0704, dapF, glr1017, dapA, argH, glnA, thrB, gdhA, dapB, thrC, glsF, gll1774, thrC-2, thrC-3, glr2478, gll2499, argG, glr3061, argF, gll3869, proA, argB, argC, argJ, thrA
Lysine biosynthesis, and Arginine biosynthesis: lysA, argD, dapF, glr1017, dapA, argH, thrB, dapB, thrC, gll1774, thrC-2, thrC-3, glr2478, argG, argF, gll3869, argB, argC, argJ, thrA
Arginine biosynthesis, and Lysine biosynthesis: lysA, argD, dapF, glr1017, dapA, argH, dapB, gll1774, argG, argF, argB, argC, argJ
Arginine biosynthesis: argD, argH, argG, argF, argB, argC, argJ
Lysine biosynthesis, and Monobactam biosynthesis: lysA, dapF, glr1017, dapA, dapB, gll1774
Threonine biosynthesis, and L-serine catabolic process: thrB, thrC, thrC-2, thrC-3, thrA
Mixed, incl. Ammonia ligase activity, and Glutamate biosynthetic process: glnB, glnB-2, glnA, gdhA, glsF, gll2499, glr3061
S-adenosylmethionine metabolic process, and Methionine metabolic process: metH, glr0789, glr0935, gll2577, glr3183, glr3673
Phenylalanine, tyrosine and tryptophan biosynthesis, and Histidine biosynthesis: glr0193, tyrA, hisH, gll0524, hisA, glr0734, trpF, trpE, hisB, trpG, glr0944, aroA, hisIE, hisC, hisD, glr1559, trpE-2, ccmA, hisS, aroQ, hisC-2, aroB, trpC, glr2600, trpA, aroK, trpB, trpD, gll3211, aroE, hisG, aroC, hisC-3, hisF
Phenylalanine, tyrosine and tryptophan biosynthesis: glr0193, tyrA, gll0524, glr0734, trpF, trpE, trpG, glr0944, aroA, glr1559, trpE-2, ccmA, aroQ, hisC-2, aroB, trpC, glr2600, trpA, aroK, trpB, trpD, aroE, aroC
